Ubiquinone and other terpenoid-quinone biosynthesis in Helicobacter fennelliae MRY12 0050
Subsystem of AGORA2 Helicobacter fennelliae MRY12 0050, a genome-scale metabolic model of Helicobacter fennelliae MRY12 0050, version 2.01. It holds 13 reactions.
Reactions are grouped by the subsystem they have in other AGORA2 strains.

1. Chorismate pyruvate lyase, EC 4.1.3.40
   chorismate → 4-hydroxybenzoate + Pyruvate  (cytoplasm)
   MetaNetX MNXR1161

2. Hydroxybenzoate octaprenyltransferase, EC 2.5.1.39
   4-hydroxybenzoate + all-trans-Octaprenyl diphosphate → 3-Octaprenyl-4-hydroxybenzoate + Diphosphate  (cytoplasm)
   MetaNetX MNXR55621

3. Octaprenyl-hydroxybenzoate decarboxylase, EC 4.1.1.-
   3-Octaprenyl-4-hydroxybenzoate + H+ → 2-Octaprenylphenol + CO2  (cytoplasm)
   MetaNetX MNXR3978

4. 2-Octaprenylphenol hydroxylase (anaerobic)
   2-Octaprenylphenol + 2 ATP + 3 H2O + NAD+ → 2-Octaprenyl-6-hydroxyphenol + 2 ADP + 3 H+ + NADH + 2 phosphate  (cytoplasm)
   MetaNetX MNXR3981

5. 2-octaprenyl-6-hydroxyphenol methylase, EC 2.1.1.222, 2.1.1.64
   2-Octaprenyl-6-hydroxyphenol + S-Adenosyl-L-methionine → 2-Octaprenyl-6-methoxyphenol + S-Adenosyl-L-homocysteine + H+  (cytoplasm)
   MetaNetX MNXR3953

6. 2-octaprenyl-6-methoxyphenol hydroxylase (anaerobic), EC 1.14.13.-
   2-Octaprenyl-6-methoxyphenol + 2 ATP + 3 H2O + NAD+ → 2-Octaprenyl-6-methoxy-1,4-benzoquinol + 2 ADP + 3 H+ + NADH + 2 phosphate  (cytoplasm)

7. 2-Octaprenyl-6-methoxy-benzoquinol methylase, EC 2.1.1.201
   2-Octaprenyl-6-methoxy-1,4-benzoquinol + S-Adenosyl-L-methionine → 2-Octaprenyl-3-methyl-6-methoxy- 1,4-benzoquinol + S-Adenosyl-L-homocysteine + H+  (cytoplasm)
   MetaNetX MNXR69584

8. 2-Octaprenyl-3-methyl-6-methoxy-1,4-benzoquinol hydroxylase (anaerobic), EC 1.14.13.-
   2-Octaprenyl-3-methyl-6-methoxy- 1,4-benzoquinol + 2 ATP + 3 H2O + NAD+ → 2-Octaprenyl-3-methyl-5-hydroxy-6-methoxy-1,4-benzoquinol + 2 ADP + 3 H+ + NADH + 2 phosphate  (cytoplasm)
   MetaNetX MNXR69587

9. 3-Dimethylubiquinonol 3-methyltransferase, EC 2.1.1.64
   2-Octaprenyl-3-methyl-5-hydroxy-6-methoxy-1,4-benzoquinol + S-Adenosyl-L-methionine → S-Adenosyl-L-homocysteine + H+ + Ubiquinol-8  (cytoplasm)
   MetaNetX MNXR1632

10. S-adenosylmethione:2-demthylmenaquinone methyltransferase (menaquinone 7), reversed, EC 2.1.1.163
   S-Adenosyl-L-homocysteine + H+ + Menaquinone 7 → 2-Demethylmenaquinone 7 + S-Adenosyl-L-methionine  (cytoplasm)
   MetaNetX MNXR81103

11. 1,4-dihydroxy-2-naphthoate polyprenyltransferase, EC 2.5.1.74
   2-Demethylmenaquinone 7 + CO2 + NADH + Diphosphate → 1,4-Dihydroxy-2-naphthoate + all-trans-Heptaprenyl diphosphate + NAD+  (cytoplasm)
   MetaNetX MNXR79883

12. 1,4-dihydroxy-2-naphthoate octaprenyltransferase, EC 2.5.1.74
   1,4-Dihydroxy-2-naphthoate + H+ + all-trans-Octaprenyl diphosphate → 2-Demethylmenaquinol 8 + CO2 + Diphosphate  (cytoplasm)
   MetaNetX MNXR55224

13. S-adenosylmethione:2-demthylmenaquinole methyltransferase (menaquinone 8), EC 2.1.1.163
   2-Demethylmenaquinol 8 + S-Adenosyl-L-methionine → S-Adenosyl-L-homocysteine + H+ + Menaquinol 8  (cytoplasm)
   MetaNetX MNXR710